ABC transporters - Pseudooceanicola algae
KEGG pathway palw02010
Organism: Pseudooceanicola algae (Prokaryotes > Bacteria > Alphaproteobacteria > Pseudooceanicola)
Projected from a reference pathway through KEGG orthologs, so not all of it need apply to this organism.
Class: Environmental Information Processing > Membrane transport

The ATP-binding cassette (ABC) transporters form one of the largest known protein families, and are widespread in bacteria, archaea, and eukaryotes. They couple ATP hydrolysis to active transport of a wide variety of substrates such as ions, sugars, lipids, sterols, peptides, proteins, and drugs. The structure of a prokaryotic ABC transporter usually consists of three components; typically two integral membrane proteins each having six transmembrane segments, two peripheral proteins that bind and hydrolyze ATP, and a periplasmic (or lipoprotein) substrate-binding protein. Many of the genes for the three components form operons as in fact observed in many bacterial and archaeal genomes. On the other hand, in a typical eukaryotic ABC transporter, the membrane spanning protein and the ATP-binding protein are fused, forming a multi-domain protein with the membrane-spanning domain (MSD) and the nucleotide-binding domain (NBD).

[Interactions and regulation (reference wiring, genes placed by orthology)]
* Sulfate/Thiosulfate is linked to the complex of cysA_7 + cysW + cysT + cysP (relation type not given).
* Orthophosphate is linked to the complex of pstB + PSAL_009590 [pstA] + PSAL_009600 [pstC] + sphX/PSAL_026680 [pstS] (relation type not given).
* Nitrate/Nitrite/Cyanate is linked to the complex of btuD_11 + PSAL_025910 [nrtB] + cmpC (relation type not given).
* Orthophosphoric monoester is linked to the complex of phnC + PSAL_012600 [phnE]/PSAL_012610 [phnE] + phnD (relation type not given).
* Capsular polysaccharide is linked to the complex of kpsM + kpsT_1/kpsT_2 + PSAL_000840 [kpsE]/PSAL_021960 [kpsE] (relation type not given).
* Taurine is linked to the complex of tauB_3 + PSAL_016660 [tauC] + tauA (relation type not given).
* Spermidine/Putrescine is linked to the complex of cysA_2/btuD_8/btuD_14 + potB_2/PSAL_014530 [potB]/PSAL_035000 [potB] + ydcV_2/ydcV_3/ydcV_6 + spuD_1/potD_1/potD_2 (relation type not given).
* Thiamine is linked to the complex of thiQ_1 + PSAL_026220 [thiP] + thiB (relation type not given).
* Fe3+ is linked to the complex of btuD_2/btuD_3 + PSAL_003180 [afuB]/PSAL_004120 [afuB]/PSAL_020830 [afuB] + futA1/PSAL_004110 [afuA]/PSAL_020840 [afuA] (relation type not given).
* Molybdate is linked to the complex of btuD_7 + modB + modA (relation type not given).
* L-Amino acid is linked to the complex of glnQ_2 + yhdY + PSAL_020020 [aapQ] + yhdW (relation type not given).
* Lipoprotein is linked to the complex of lolD_1 + lolE (relation type not given).
* Putrescine is linked to the complex of PSAL_026450 [potI] + potA_2 + spuD_2 + potH_3 (relation type not given).
* Lipopolysaccharide is linked to the complex of lptB_6 + PSAL_007700 [lptG] + PSAL_007710 [lptF] (relation type not given).
* Heme is linked to the complex of ccmA + ccmB + ccmC (relation type not given).
* Maltose/Maltodextrin is linked to malK_1 group (malK_1, malK_5, msmX_1, malK_3, msmX_3) (relation type not given).
* Betaine/Choline/L-Proline is linked to the complex of proV/btuD_13 + opuAB/PSAL_032630 [proW] + PSAL_001770 [proX]/PSAL_032650 [proX] (relation type not given).
* Betaine/Choline/L-Proline is linked to the complex of yehX + yehW/yehY + yehZ (relation type not given).
* Galactose oligosaccharide/Cyclomaltodextrin/Maltodextrin is linked to malK_1 group (relation type not given).
* Hydroxyproline is linked to the complex of artI + yecS_4 + glnQ_4 + yecS_3 (relation type not given).
* L-Valine/L-Leucine/L-Isoleucine is linked to the complex of livF_1 group (livF_1, livF_2, livF_4, livF_6, livF_7) + lptB_1 group (lptB_1, lptB_2, lptB_3, lptB_4, glnQ_1, lptB_7) + PSAL_000350 [livM] group (PSAL_000350 [livM], PSAL_014260 [livM], PSAL_014980 [livM], PSAL_018260 [livM], PSAL_032570 [livM]) + livH_1 group (livH_1, livH_2, livH_3, livH_4, livH_5, livH_6) + braC_1 group (braC_1, braC_2, PSAL_000390 [livK], PSAL_003070 [livK], PSAL_014290 [livK], PSAL_018300 [livK]) (relation type not given).
* Melibiose/Raffinose/Isomaltotriose is linked to msmX_1/malK_3/msmX_3 (relation type not given).
* Mannitol/D-Sorbitol is linked to the complex of malK_1 group + dasC_1 + sugA + PSAL_006960 [smoE] (relation type not given).
* D-Methionine is linked to the complex of metN + metI + metQ (relation type not given).
* Urea is linked to the complex of livF_5 + lptB_5 + PSAL_016350 [urtC] + PSAL_016370 [urtB] + amiC_1 (relation type not given).
* Sucrose/Maltose/alpha,alpha-Trehalose is linked to the complex of PSAL_009460 [aglE] + malK_2 group (malK_2, msmX_1, malK_3, msmX_3) + PSAL_009480 [aglG] + lacF_1 (relation type not given).
* Aldotetraouronic acid is linked to the complex of ycjP + yteP + PSAL_036770 [lplA] (relation type not given).
* Dipeptide/Heme/5-Aminolevulinate is linked to the complex of oppF_1 + oppD_1 + gsiD_4 + dppB_1 + PSAL_021670 [dppA] (relation type not given).
* alpha,alpha-Trehalose/Maltose is linked to malK_1/malK_5 (relation type not given).
* Cellobiose is linked to msmX_1/malK_3/msmX_3 (relation type not given).
* alpha-1,5-L-Arabinobiose/alpha-1,5-L-Arabinotriose/alpha-1,5-L-Arabinotetraose is linked to msmX_1/malK_3/msmX_3 (relation type not given).
* Chitobiose is linked to msmX_1/malK_3/msmX_3 (relation type not given).
* Phospholipid is linked to the complex of mkl + mlaE + PSAL_030660 [mlaC] + mlaD (relation type not given).
* D-Glucose/D-Mannose is linked to the complex of msmX_1/malK_3/msmX_3 + ngcG + melD + PSAL_003890 [gtsA] (relation type not given).
* Adenosine/Inosine/Uridine is linked to the complex of PSAL_012390 [bmpA] group (PSAL_012390 [bmpA], PSAL_018770 [bmpA], PSAL_022420 [bmpA], PSAL_024290 [bmpA], PSAL_027980 [bmpA]) + rfuD group (rfuD, PSAL_012360 [nupC], PSAL_018760 [nupC], PSAL_024320 [nupC], PSAL_028020 [nupC]) + rbsA_1 group (rbsA_1, rbsA_3, rbsA_4, lsrA, rbsA_5) + PSAL_012370 [nupB] group (PSAL_012370 [nupB], PSAL_018750 [nupB], PSAL_022440 [nupB], PSAL_024310 [nupB], PSAL_028010 [nupB]) (relation type not given).
* Zinc cation is linked to the complex of znuC + znuB + znuA (relation type not given).
* Fe2+/Manganese is linked to the complex of btuD_5 + mntB_2 + mntB_1 + PSAL_012430 [sitA] (relation type not given).
* AI-2/D-Ribose/D-Xylose is linked to the complex of mglA/rbsA_6 + rbsC_2/rbsC_3 + rbsB_1/rbsB_2 (relation type not given).
* Biotin is linked to PSAL_011870 [bioY] (relation type not given).
* Biotin is linked to PSAL_011870 [bioY] (relation type not given).
* sn-Glycerol 3-phosphate is linked to the complex of ugpC_1/ugpC_3/msmX_2 + lacG/araQ_1/araQ_3 + ugpA_1/lacF_2/ugpA_3 + ugpB_1/ugpB_2/ugpB_3 (relation type not given).
* Glycerol is linked to the complex of ugpC_4 + dasC_2 + ngcF + PSAL_036960 [glpV] + sugC (relation type not given).

[Genes]
* lptB_1 (PSAL_000380): Lipopolysaccharide export system ATP-binding protein LptB [K01995]
* lptB_2 (PSAL_003040): Lipopolysaccharide export system ATP-binding protein LptB [K01995]
* lptB_3 (PSAL_014250): Lipopolysaccharide export system ATP-binding protein LptB [K01995]
* lptB_4 (PSAL_014970): Lipopolysaccharide export system ATP-binding protein LptB [K01995]
* glnQ_1 (PSAL_018290): Glutamine transport ATP-binding protein GlnQ [K01995]
* lptB_7 (PSAL_032600): Lipopolysaccharide export system ATP-binding protein LptB [K01995]
* livF_1 (PSAL_000370): High-affinity branched-chain amino acid transport ATP-binding protein LivF [K01996]
* livF_2 (PSAL_003030): High-affinity branched-chain amino acid transport ATP-binding protein LivF [K01996]
* livF_4 (PSAL_014960): High-affinity branched-chain amino acid transport ATP-binding protein LivF [K01996]
* livF_6 (PSAL_018280): High-affinity branched-chain amino acid transport ATP-binding protein LivF [K01996]
* livF_7 (PSAL_032590): High-affinity branched-chain amino acid transport ATP-binding protein LivF [K01996]
* livH_1 (PSAL_000360): High-affinity branched-chain amino acid transport system permease protein LivH [K01997]
* livH_2 (PSAL_003060): High-affinity branched-chain amino acid transport system permease protein LivH [K01997]
* livH_3 (PSAL_014270): High-affinity branched-chain amino acid transport system permease protein LivH [K01997]
* livH_4 (PSAL_014990): High-affinity branched-chain amino acid transport system permease protein LivH [K01997]
* livH_5 (PSAL_018270): High-affinity branched-chain amino acid transport system permease protein LivH [K01997]
* livH_6 (PSAL_032580): High-affinity branched-chain amino acid transport system permease protein LivH [K01997]
* PSAL_000350: hypothetical protein [K01998]
* PSAL_014260: hypothetical protein [K01998]
* PSAL_014980: hypothetical protein [K01998]
* PSAL_018260: hypothetical protein [K01998]
* PSAL_032570: hypothetical protein [K01998]
* PSAL_000390: hypothetical protein [K01999]
* PSAL_003070: hypothetical protein [K01999]
* PSAL_014290: hypothetical protein [K01999]
* braC_1 (PSAL_015000): Leucine-, isoleucine-, valine-, threonine-, and alanine-binding protein [K01999]
* PSAL_018300: hypothetical protein [K01999]
* braC_2 (PSAL_032560): Leucine-, isoleucine-, valine-, threonine-, and alanine-binding protein [K01999]
* proV (PSAL_001790): Glycine betaine/proline betaine transport system ATP-binding protein ProV [K02000; EC 7.6.2.9]
* btuD_13 (PSAL_032640): Vitamin B12 import ATP-binding protein BtuD [K02000; EC 7.6.2.9]
* opuAB (PSAL_001780): Glycine betaine transport system permease protein OpuAB [K02001]
* PSAL_032630: hypothetical protein [K02001]
* PSAL_001770: hypothetical protein [K02002]
* PSAL_032650: hypothetical protein [K02002]
* btuD_2 (PSAL_004130): Vitamin B12 import ATP-binding protein BtuD [K02010; EC 7.2.2.7]
* btuD_3 (PSAL_005130): Vitamin B12 import ATP-binding protein BtuD [K02010; EC 7.2.2.7]
* PSAL_003180: hypothetical protein [K02011]
* PSAL_004120: hypothetical protein [K02011]
* PSAL_020830: hypothetical protein [K02011]
* PSAL_004110: hypothetical protein [K02012]
* futA1 (PSAL_007600): Iron uptake protein A1 [K02012]
* PSAL_020840: hypothetical protein [K02012]
* btuD_7 (PSAL_014650): Vitamin B12 import ATP-binding protein BtuD [K02017; EC 7.3.2.5]
* modB (PSAL_014660): Molybdenum transport system permease protein ModB [K02018]
* modA (PSAL_014670): Molybdate-binding protein ModA [K02020]
* pstB (PSAL_009580): Phosphate import ATP-binding protein PstB [K02036; EC 7.3.2.1]
* PSAL_009600: hypothetical protein [K02037]
* PSAL_009590: hypothetical protein [K02038]
* sphX (PSAL_009610): Protein SphX [K02040]
* PSAL_026680: hypothetical protein [K02040]
* phnC (PSAL_012630): Phosphate-import ATP-binding protein PhnC [K02041; EC 7.3.2.2]
* PSAL_012600: hypothetical protein [K02042]
* PSAL_012610: hypothetical protein [K02042]
* phnD (PSAL_012620): Phosphate-import protein PhnD [K02044]
* cysA_7 (PSAL_035600): Sulfate/thiosulfate import ATP-binding protein CysA [K02045; EC 7.3.2.3]
* cysT (PSAL_035580): Sulfate transport system permease protein CysT [K02046]
* cysW (PSAL_035590): Sulfate transport system permease protein CysW [K02047]
* cysP (PSAL_035570): Thiosulfate-binding protein [K02048]
* thiQ_1 (PSAL_026210): Thiamine import ATP-binding protein ThiQ [K02062; EC 7.6.2.15]
* PSAL_026220: hypothetical protein [K02063]
* thiB (PSAL_026230): Thiamine-binding periplasmic protein [K02064]
* mkl (PSAL_005310): putative ribonucleotide transport ATP-binding protein mkl [K02065]
* mlaE (PSAL_005320): Intermembrane phospholipid transport system permease protein MlaE [K02066]
* mlaD (PSAL_002960): Intermembrane phospholipid transport system binding protein MlaD [K02067]
* metN (PSAL_017660): Methionine import ATP-binding protein MetN [K02071]
* metI (PSAL_017650): D-methionine transport system permease protein MetI [K02072]
* metQ (PSAL_017640): D-methionine-binding lipoprotein MetQ [K02073]
* ccmA (PSAL_012000): Cytochrome c biogenesis ATP-binding export protein CcmA [K02193; EC 7.6.2.5]
* ccmB (PSAL_011990): Heme exporter protein B [K02194]
* ccmC (PSAL_011980): Heme exporter protein C [K02195]
* PSAL_011970: hypothetical protein [K02196]
* PSAL_011870: hypothetical protein [K03523]
* ugpB_1 (PSAL_008170): sn-glycerol-3-phosphate-binding periplasmic protein UgpB [K05813]
* ugpB_2 (PSAL_021390): sn-glycerol-3-phosphate-binding periplasmic protein UgpB [K05813]
* ugpB_3 (PSAL_032290): sn-glycerol-3-phosphate-binding periplasmic protein UgpB [K05813]
* ugpA_1 (PSAL_008180): sn-glycerol-3-phosphate transport system permease protein UgpA [K05814]
* lacF_2 (PSAL_021400): Lactose transport system permease protein LacF [K05814]
* ugpA_3 (PSAL_032300): sn-glycerol-3-phosphate transport system permease protein UgpA [K05814]
* lacG (PSAL_008190): Lactose transport system permease protein LacG [K05815]
* araQ_1 (PSAL_021410): L-arabinose transport system permease protein AraQ [K05815]
* araQ_3 (PSAL_032310): L-arabinose transport system permease protein AraQ [K05815]
* ugpC_1 (PSAL_008200): sn-glycerol-3-phosphate import ATP-binding protein UgpC [K05816; EC 7.6.2.10]
* ugpC_3 (PSAL_021380): sn-glycerol-3-phosphate import ATP-binding protein UgpC [K05816; EC 7.6.2.10]
* msmX_2 (PSAL_032330): Oligosaccharides import ATP-binding protein MsmX [K05816; EC 7.6.2.10]
* yehZ (PSAL_031000): Glycine betaine-binding protein YehZ [K05845]
* yehW (PSAL_030970): Glycine betaine uptake system permease protein YehW [K05846]
* yehY (PSAL_030990): Glycine betaine uptake system permease protein YehY [K05846]
* yehX (PSAL_030980): Glycine betaine uptake system ATP-binding protein YehX [K05847; EC 7.6.2.9]
* lptB_6 (PSAL_026510): Lipopolysaccharide export system ATP-binding protein LptB [K06861; EC 7.5.2.5]
* PSAL_007710: hypothetical protein [K07091]
* PSAL_030660: hypothetical protein [K07323]
* PSAL_012390: Purine-binding protein [K07335]
* PSAL_018770: Purine-binding protein [K07335]
* PSAL_022420: hypothetical protein [K07335]
* PSAL_024290: Purine-binding protein [K07335]
* PSAL_027980: hypothetical protein [K07335]
* kpsM (PSAL_021970): Polysialic acid transport protein KpsM [K09688]
* kpsT_1 (PSAL_000850): Polysialic acid transport ATP-binding protein KpsT [K09689; EC 7.6.2.12]
* kpsT_2 (PSAL_021950): Polysialic acid transport ATP-binding protein KpsT [K09689; EC 7.6.2.12]
* lolE (PSAL_000900): Lipoprotein-releasing system transmembrane protein LolE [K09808]
* lolD_1 (PSAL_000910): Lipoprotein-releasing system ATP-binding protein LolD [K09810; EC 7.6.2.-]
* PSAL_019200: hypothetical protein [K09811]
* ftsE (PSAL_019210): Cell division ATP-binding protein FtsE [K09812]
* znuA (PSAL_037440): High-affinity zinc uptake system protein ZnuA [K09815]
* znuB (PSAL_037410): High-affinity zinc uptake system membrane protein ZnuB [K09816]
* znuC (PSAL_037420): Zinc import ATP-binding protein ZnuC [K09817; EC 7.2.2.20]
* yhdW (PSAL_020030): Putative amino-acid ABC transporter-binding protein YhdW [K09969]
* PSAL_020020: hypothetical protein [K09970]
* yhdY (PSAL_020010): Inner membrane amino-acid ABC transporter permease protein YhdY [K09971]
* glnQ_2 (PSAL_020000): Glutamine transport ATP-binding protein GlnQ [K09972; EC 7.4.2.1]
* PSAL_000840: hypothetical protein [K10107]
* PSAL_021960: hypothetical protein [K10107]
* malK_1 (PSAL_006990): Maltose/maltodextrin import ATP-binding protein MalK [K10111; EC 7.5.2.-]
* malK_5 (PSAL_024970): Maltose/maltodextrin import ATP-binding protein MalK [K10111; EC 7.5.2.-]
* msmX_1 (PSAL_003920): Oligosaccharides import ATP-binding protein MsmX [K10112; EC 7.5.2.-]
* malK_3 (PSAL_022310): Maltose/maltodextrin import ATP-binding protein MalK [K10112; EC 7.5.2.-]
* msmX_3 (PSAL_036800): Oligosaccharides import ATP-binding protein MsmX [K10112; EC 7.5.2.-]
* PSAL_006960: hypothetical protein [K10227]
* sugA (PSAL_006970): Trehalose transport system permease protein SugA [K10228]
* dasC_1 (PSAL_006980): Diacetylchitobiose uptake system permease protein DasC [K10229]
* PSAL_009460: hypothetical protein [K10232]
* lacF_1 (PSAL_009470): Lactose transport system permease protein LacF [K10233]
* PSAL_009480: hypothetical protein [K10234]
* malK_2 (PSAL_009500): Maltose/maltodextrin import ATP-binding protein MalK [K10235]
* rbsB_1 (PSAL_018000): Ribose import binding protein RbsB [K10439]
* rbsB_2 (PSAL_037780): Ribose import binding protein RbsB [K10439]
* rbsC_2 (PSAL_017980): Ribose import permease protein RbsC [K10440]
* rbsC_3 (PSAL_037770): Ribose import permease protein RbsC [K10440]
* mglA (PSAL_017990): Galactose/methyl galactoside import ATP-binding protein MglA [K10441; EC 7.5.2.7]
* rbsA_6 (PSAL_037760): Ribose import ATP-binding protein RbsA [K10441; EC 7.5.2.7]
* chvE (PSAL_020860): Multiple sugar-binding periplasmic receptor ChvE [K10546]
* xylH (PSAL_020880): Xylose transport system permease protein XylH [K10547]
* xylG (PSAL_020870): Xylose import ATP-binding protein XylG [K10548; EC 7.5.2.-]
* tauB_3 (PSAL_016670): Taurine import ATP-binding protein TauB [K10831; EC 7.6.2.7]
* spuD_1 (PSAL_014510): Putrescine-binding periplasmic protein SpuD [K11069]
* potD_1 (PSAL_015170): Spermidine/putrescine-binding periplasmic protein [K11069]
* potD_2 (PSAL_034990): Spermidine/putrescine-binding periplasmic protein [K11069]
* ydcV_2 (PSAL_014540): Inner membrane ABC transporter permease protein YdcV [K11070]
* ydcV_3 (PSAL_015200): Inner membrane ABC transporter permease protein YdcV [K11070]
* ydcV_6 (PSAL_035010): Inner membrane ABC transporter permease protein YdcV [K11070]
* PSAL_014530: hypothetical protein [K11071]
* potB_2 (PSAL_015190): Spermidine/putrescine transport system permease protein PotB [K11071]
* PSAL_035000: hypothetical protein [K11071]
* cysA_2 (PSAL_014520): Sulfate/thiosulfate import ATP-binding protein CysA [K11072; EC 7.6.2.11]
* btuD_8 (PSAL_015180): Vitamin B12 import ATP-binding protein BtuD [K11072; EC 7.6.2.11]
* btuD_14 (PSAL_035020): Vitamin B12 import ATP-binding protein BtuD [K11072; EC 7.6.2.11]
* spuD_2 (PSAL_026420): Putrescine-binding periplasmic protein SpuD [K11073]
* PSAL_026450: hypothetical protein [K11074]
* potH_3 (PSAL_026440): Putrescine transport system permease protein PotH [K11075]
* potA_2 (PSAL_026430): Spermidine/putrescine import ATP-binding protein PotA [K11076; EC 7.6.2.16]
* btuD_1 (PSAL_002220): Vitamin B12 import ATP-binding protein BtuD [K11085; EC 7.5.2.6]
* PSAL_012430: putative periplasmic iron-binding protein [K11604]
* mntB_1 (PSAL_012450): Manganese transport system membrane protein MntB [K11605]
* mntB_2 (PSAL_012460): Manganese transport system membrane protein MntB [K11606]
* btuD_5 (PSAL_012440): Vitamin B12 import ATP-binding protein BtuD [K11607]
* PSAL_007700: hypothetical protein [K11720]
* amiC_1 (PSAL_016380): Aliphatic amidase expression-regulating protein [K11959]
* PSAL_016370: hypothetical protein [K11960]
* PSAL_016350: hypothetical protein [K11961]
* lptB_5 (PSAL_016340): Lipopolysaccharide export system ATP-binding protein LptB [K11962]
* livF_5 (PSAL_016330): High-affinity branched-chain amino acid transport ATP-binding protein LivF [K11963]
* PSAL_021670: hypothetical protein [K12368]
* dppB_1 (PSAL_021680): Dipeptide transport system permease protein DppB [K12369]
* gsiD_4 (PSAL_021690): Glutathione transport system permease protein GsiD [K12370]
* oppD_1 (PSAL_021700): Oligopeptide transport ATP-binding protein OppD [K12371]
* oppF_1 (PSAL_021710): Oligopeptide transport ATP-binding protein OppF [K12372]
* prsD_1 (PSAL_017440): ATP-binding cassette, subfamily C, type I secretion system permease/ATPase [K12536]
* prsD_2 (PSAL_030640): Type I secretion system ATP-binding protein PrsD [K12536]
* PSAL_023720: hypothetical protein [K13893]
* yejB (PSAL_023710): Inner membrane ABC transporter permease protein YejB [K13894]
* yejE (PSAL_023700): Inner membrane ABC transporter permease protein YejE [K13895]
* btuD_10 (PSAL_023690): Vitamin B12 import ATP-binding protein BtuD [K13896]
* tauA (PSAL_016680): Taurine-binding periplasmic protein [K15551]
* PSAL_016660: hypothetical protein [K15552]
* cmpC (PSAL_025900): Bicarbonate transport ATP-binding protein CmpC [K15576]
* PSAL_025910: hypothetical protein [K15577]
* btuD_11 (PSAL_025920): Vitamin B12 import ATP-binding protein BtuD [K15578; EC 7.3.2.4]
* PSAL_003890: putative sugar-binding periplasmic protein [K17315]
* melD (PSAL_003900): Melibiose/raffinose/stachyose import permease protein MelD [K17316]
* ngcG (PSAL_003910): Diacetylchitobiose uptake system permease protein NgcG [K17317]
* PSAL_036770: hypothetical protein [K17318]
* yteP (PSAL_036790): putative multiple-sugar transport system permease YteP [K17319]
* ycjP (PSAL_036780): Inner membrane ABC transporter permease protein YcjP [K17320]
* PSAL_036960: hypothetical protein [K17321]
* ngcF (PSAL_036990): Diacetylchitobiose uptake system permease protein NgcF [K17322]
* dasC_2 (PSAL_036980): Diacetylchitobiose uptake system permease protein DasC [K17323]
* ugpC_4 (PSAL_037010): sn-glycerol-3-phosphate import ATP-binding protein UgpC [K17324]
* sugC (PSAL_037000): Trehalose import ATP-binding protein SugC [K17325]
* artI (PSAL_037740): Putative ABC transporter arginine-binding protein 2 [K23061]
* yecS_4 (PSAL_037730): L-cystine transport system permease protein YecS [K23062]
* yecS_3 (PSAL_037720): L-cystine transport system permease protein YecS [K23063]
* glnQ_4 (PSAL_037710): Glutamine transport ATP-binding protein GlnQ [K23064; EC 7.4.2.1]
* PSAL_012370: hypothetical protein [K23535]
* PSAL_018750: hypothetical protein [K23535]
* PSAL_022440: hypothetical protein [K23535]
* PSAL_024310: hypothetical protein [K23535]
* PSAL_028010: hypothetical protein [K23535]
* PSAL_012360: hypothetical protein [K23536]
* PSAL_018760: hypothetical protein [K23536]
* rfuD (PSAL_022460): putative riboflavin import permease protein RfuD [K23536]
* PSAL_024320: hypothetical protein [K23536]
* PSAL_028020: hypothetical protein [K23536]
* rbsA_1 (PSAL_012380): Ribose import ATP-binding protein RbsA [K23537]
* rbsA_3 (PSAL_018740): Ribose import ATP-binding protein RbsA [K23537]
* rbsA_4 (PSAL_022430): Ribose import ATP-binding protein RbsA [K23537]
* lsrA (PSAL_024300): Autoinducer 2 import ATP-binding protein LsrA [K23537]
* rbsA_5 (PSAL_028000): Ribose import ATP-binding protein RbsA [K23537]
* atm1 (PSAL_012130): ATM1-type heavy metal exporter [K24821]
